L-arginine biosynthesis in Hyphomonas hirschiana VP5

Class: Amino-acid biosynthesis. Proteins placed by automatic annotation (unreviewed entries).

Sub-pathway: N(2)-acetyl-L-ornithine from L-glutamate
Step 1 of 4: amino-acid N-acetyltransferase (EC 2.3.1.1); glutamate N-acetyltransferase (EC 2.3.1.35). Genes: argJ (HHI_14125, A0A059FH41)
  L-glutamate + acetyl-CoA = N-acetyl-L-glutamate + CoA + H(+) [RHEA:24292]
  N(2)-acetyl-L-ornithine + L-glutamate = N-acetyl-L-glutamate + L-ornithine [RHEA:15349]
Step 2 of 4: acetylglutamate kinase (EC 2.7.2.8). Genes: argB (HHI_05475, A0A059FYM0)
  N-acetyl-L-glutamate + ATP = N-acetyl-L-glutamyl 5-phosphate + ADP [RHEA:14629]
Step 3 of 4: N-acetyl-gamma-glutamyl-phosphate reductase (EC 1.2.1.38). Genes: argC (HHI_15618, A0A059FBH8)
  N-acetyl-L-glutamate 5-semialdehyde + phosphate + NADP(+) = N-acetyl-L-glutamyl 5-phosphate + NADPH + H(+) [RHEA:21588]
Step 4 of 4: acetylornithine transaminase (EC 2.6.1.11). Genes: argD (HHI_02330, A0A059G1E2)
  N(2)-acetyl-L-ornithine + 2-oxoglutarate = N-acetyl-L-glutamate 5-semialdehyde + L-glutamate [RHEA:18049]

Sub-pathway: carbamoyl phosphate from bicarbonate
Step 1 of 1: carbamoyl-phosphate synthase (glutamine-hydrolyzing) (EC 6.3.5.5). Genes: carA (HHI_14829, A0A059FDY1)
  hydrogencarbonate + L-glutamine + 2 ATP + H2O = carbamoyl phosphate + L-glutamate + 2 ADP + phosphate + 2 H(+) [RHEA:18633]
  L-glutamine + H2O = L-glutamate + NH4(+) [RHEA:15889]
Step 1 of 1: carbamoyl-phosphate synthase (glutamine-hydrolyzing) (EC 6.3.5.5); carbamoyl-phosphate synthase (ammonia) (EC 6.3.4.16). Genes: carB (HHI_02010, A0A059G0F1)
  hydrogencarbonate + L-glutamine + 2 ATP + H2O = carbamoyl phosphate + L-glutamate + 2 ADP + phosphate + 2 H(+) [RHEA:18633]
  hydrogencarbonate + NH4(+) + 2 ATP = carbamoyl phosphate + 2 ADP + phosphate + 2 H(+) [RHEA:18029]

Sub-pathway: L-arginine from L-ornithine and carbamoyl phosphate
Step 2 of 3: argininosuccinate synthase (EC 6.3.4.5). Genes: argG (HHI_08088, A0A059FWA9)
  L-citrulline + L-aspartate + ATP = 2-(N(omega)-L-arginino)succinate + AMP + diphosphate + H(+) [RHEA:10932]
Step 3 of 3: argininosuccinate lyase (EC 4.3.2.1). Genes: argH (HHI_07958, A0A059FW88)
  2-(N(omega)-L-arginino)succinate = fumarate + L-arginine [RHEA:24020]
